Organism: Thiosulfativibrio zosterae AkT22, genome GCF_011398155.1 (Gammaproteobacteria); 14 of 15 orthologous groups of one pathway present.

- NuoB, NADH:ubiquinone oxidoreductase 20 kD subunit (chain B) or related Fe-S oxidoreductase (COG0377; EC 7.1.1.2): THMIRH_RS08610 (WP_173291700.1, 158 aa)
  a ubiquinone + NADH + 5 H(+)(in) = a ubiquinol + NAD(+) + 4 H(+)(out)
- NuoD, NADH:ubiquinone oxidoreductase 49 kD subunit (chain D) (COG0649; EC 7.1.1.2): THMIRH_RS08600 (WP_173291698.1, 417 aa)
  a ubiquinone + NADH + 5 H(+)(in) = a ubiquinol + NAD(+) + 4 H(+)(out)
- NuoK, NADH:ubiquinone oxidoreductase subunit 11 or 4L (chain K) (COG0713; EC 7.1.1.2): THMIRH_RS08565 (WP_173291692.1, 101 aa)
  a ubiquinone + NADH + 5 H(+)(in) = a ubiquinol + NAD(+) + 4 H(+)(out)
- NuoA, NADH:ubiquinone oxidoreductase subunit 3 (chain A) (COG0838; EC 7.1.1.2): THMIRH_RS08615 (WP_173291701.1, 118 aa)
  a ubiquinone + NADH + 5 H(+)(in) = a ubiquinol + NAD(+) + 4 H(+)(out)
- NuoJ, NADH:ubiquinone oxidoreductase subunit 6 (chain J) (COG0839; EC 7.1.1.2): THMIRH_RS08570 (WP_173291693.1, 211 aa)
  a ubiquinone + NADH + 5 H(+)(in) = a ubiquinol + NAD(+) + 4 H(+)(out)
- NuoC, NADH:ubiquinone oxidoreductase 27 kD subunit (chain C) (COG0852; EC 7.1.1.2): THMIRH_RS08605 (WP_173291699.1, 220 aa)
  a ubiquinone + NADH + 5 H(+)(in) = a ubiquinol + NAD(+) + 4 H(+)(out)
- NuoH, NADH:ubiquinone oxidoreductase subunit 1 (chain H) (COG1005; EC 7.1.1.2): THMIRH_RS08580 (WP_173291695.1, 353 aa)
  a ubiquinone + NADH + 5 H(+)(in) = a ubiquinol + NAD(+) + 4 H(+)(out)
- NuoN, NADH:ubiquinone oxidoreductase subunit 2 (chain N) (COG1007; EC 7.1.1.2): THMIRH_RS08550 (WP_173291689.1, 479 aa)
  a ubiquinone + NADH + 5 H(+)(in) = a ubiquinol + NAD(+) + 4 H(+)(out)
- NuoM, NADH:ubiquinone oxidoreductase subunit 4 (chain M) (COG1008; EC 7.1.1.2): THMIRH_RS08555 (WP_173291690.1, 504 aa)
  a ubiquinone + NADH + 5 H(+)(in) = a ubiquinol + NAD(+) + 4 H(+)(out)
- NuoL, Membrane H+-translocase/NADH:ubiquinone oxidoreductase subunit 5 (chain L)/Multisubunit Na+/H+ antiporter, MnhA subunit (COG1009; EC 7.1.1.2): THMIRH_RS08560 (WP_173291691.1, 657 aa), THMIRH_RS09610 (WP_173291882.1, 520 aa)
  a ubiquinone + NADH + 5 H(+)(in) = a ubiquinol + NAD(+) + 4 H(+)(out)
- NuoG, NADH dehydrogenase/NADH:ubiquinone oxidoreductase 75 kD subunit (chain G) (COG1034; EC 7.1.1.2): THMIRH_RS08585 (WP_173291696.1, 701 aa)
  a ubiquinone + NADH + 5 H(+)(in) = a ubiquinol + NAD(+) + 4 H(+)(out)
- NuoI, Formate hydrogenlyase subunit 6/NADH:ubiquinone oxidoreductase 23 kD subunit (chain I) (COG1143; EC 7.1.1.2): THMIRH_RS08575 (WP_173291694.1, 163 aa)
  a ubiquinone + NADH + 5 H(+)(in) = a ubiquinol + NAD(+) + 4 H(+)(out)
- NuoF, NADH:ubiquinone oxidoreductase, NADH-binding 51 kD subunit (chain F) (COG1894; EC 7.1.1.2): THMIRH_RS08590 (WP_173291697.1, 426 aa)
  a ubiquinone + NADH + 5 H(+)(in) = a ubiquinol + NAD(+) + 4 H(+)(out)
- NuoE, NADH:ubiquinone oxidoreductase 24 kD subunit (chain E) (COG1905; EC 7.1.1.2): THMIRH_RS08595 (WP_243831423.1, 163 aa)
  a ubiquinone + NADH + 5 H(+)(in) = a ubiquinol + NAD(+) + 4 H(+)(out)
Not found in this genome: NDUFA12 (COG3761)

Pathway or system: NADH dehydrogenase.
